# Photosynthesis > photophosphorylation > photosystem II > PS-II complex > component PsbM

Organism: Medicago truncatula
Source: MapMan bin assignment (PLAZA 5.0)

Genes assigned to this bin (3):
- Medtr8g041720
- Medtr3g020730
- Medtr3g020750

Identifier: 1.1.1.2.7
Parent bin: Photosynthesis > photophosphorylation > photosystem II > PS-II complex
